Pyruvate metabolism in Polaribacter haliotis RA4 7
Subsystem of EMBL GEMs Polaribacter haliotis RA4 7, a genome-scale metabolic model of Polaribacter haliotis RA4 7. It holds 6 reactions and 4 genes.
The model file names no subsystems; reactions are grouped by the subsystem or pathway that their identifiers have in BiGG, VMH, KEGG or MetaCyc, so a group may be only a fragment of its pathway.

1. Acetate kinase, EC 2.7.2.15
   Acetate + ATP ⇌ Acetyl phosphate + ADP  (cytosol)
   Genes: WP_088354181.1

2. Phosphotransacetylase, EC 2.3.1.8
   Acetyl-CoA + Phosphate ⇌ Acetyl phosphate + CoA  (cytosol)
   Genes: WP_088354180.1

3. Acetyl-CoA synthetase, EC 6.2.1.1
   Acetate + ATP + CoA → Acetyl-CoA + AMP + Diphosphate  (cytosol)
   Genes: WP_088354101.1

4. Aldose reductase (acetol)
   Acetol + H+ + NADPH → (S)-Propane-1,2-diol + NADP+  (cytosol)

5. (S)-Malate:(acceptor) oxidoreductase, EC 1.1.5.4
   FAD + L-Malate → FADH2 + Oxaloacetate  (cytosol)
   Genes: WP_088353374.1

6. Lactate racemase, EC 5.1.2.1
   L-Lactate ⇌ D-Lactate  (cytosol)

Genes: WP_088354181.1, WP_088354101.1, WP_088353374.1, WP_088354180.1